# Alanine, aspartate and glutamate metabolism - Capricornis sumatraensis (Sumatran serow)
KEGG pathway csum00250
Organism: Capricornis sumatraensis (Sumatran serow) (Eukaryotes > Animals > Mammals > Artiodactyla)
The steps and any description are KEGG's general ones. This genome's genes are matched to them by orthology.
Class: Metabolism > Amino acid metabolism

## GABA (gamma-Aminobutyrate) shunt (module M00027, complete in this genome)
1) L-Glutamate => 4-Aminobutanoate. L-Glutamate <=> 4-Aminobutanoate + CO2 (R00261, EC 4.1.1.15). Catalysed by glutamate decarboxylase: GAD1 (138075619), GAD2 (138091455), 138097496.
2) 4-Aminobutanoate <=> Succinate semialdehyde. 4-Aminobutanoate + 2-Oxoglutarate <=> Succinate semialdehyde + L-Glutamate (R01648, EC 2.6.1.19). Catalysed by 4-aminobutyrate aminotransferase / (S)-3-amino-2-methylpropionate transaminase: ABAT (138076651).
3) Succinate semialdehyde => Succinate. Succinate semialdehyde + NAD+ + H2O <=> Succinate + NADH + H+ (R00713, EC 1.2.1.24). Catalysed by succinate-semialdehyde dehydrogenase: ALDH5A1 (138097902).

## Further reactions
  L-Glutamate <=> Ammonia + 2-Oxoglutarate. L-Glutamate + NAD+ + H2O <=> 2-Oxoglutarate + Ammonia + NADH + H+ (R00243, EC 1.4.1.3). Catalysed by glutamate dehydrogenase (NAD(P)+): GLUD1 (138087856).
  L-Glutamate <=> Ammonia + 2-Oxoglutarate. L-Glutamate + NADP+ + H2O <=> 2-Oxoglutarate + Ammonia + NADPH + H+ (R00248, EC 1.4.1.3). Catalysed by glutamate dehydrogenase (NAD(P)+): GLUD1.
  L-Glutamate => L-Glutamine. ATP + L-Glutamate + Ammonia <=> ADP + Orthophosphate + L-Glutamine (R00253, EC 6.3.1.2). Catalysed by glutamine synthetase: GLUL (138090398).
  L-Glutamine => Ammonia + L-Glutamate. L-Glutamine + H2O <=> L-Glutamate + Ammonia (R00256, EC 3.5.1.2, 6.3.5.5). Catalysed by glutaminase: GLS (138075320), GLS2 (138078167); carbamoyl-phosphate synthase / aspartate carbamoyltransferase / dihydroorotase: CAD (138087540).
  Ammonia => Carbamoyl phosphate. 2 ATP + Ammonia + CO2 + H2O <=> 2 ADP + Orthophosphate + Carbamoyl phosphate (R00149, EC 6.3.4.16). Catalysed by carbamoyl-phosphate synthase (ammonia): CPS1 (138075664).
  L-Glutamine => Carbamoyl phosphate. 2 ATP + L-Glutamine + HCO3- + H2O <=> 2 ADP + Orthophosphate + L-Glutamate + Carbamoyl phosphate (R00575, EC 6.3.5.5). Catalysed by carbamoyl-phosphate synthase / aspartate carbamoyltransferase / dihydroorotase: CAD.
  2-Oxoglutaramate => 2-Oxoglutarate. 2-Oxoglutaramate + H2O <=> 2-Oxoglutarate + Ammonia (R00269, EC 3.5.1.3). Catalysed by omega-amidase: NIT2 (138086187).
  L-Glutamine => D-Glucosamine 6-phosphate. L-Glutamine + D-Fructose 6-phosphate <=> L-Glutamate + D-Glucosamine 6-phosphate (R00768, EC 2.6.1.16). Catalysed by glutamine---fructose-6-phosphate transaminase (isomerizing): GFPT1 (138073928), GFPT2 (138085538).
  L-Glutamine => 5-Phosphoribosylamine. 5-Phosphoribosylamine + Diphosphate + L-Glutamate <=> L-Glutamine + 5-Phospho-alpha-D-ribose 1-diphosphate + H2O (R01072, EC 2.4.2.14). Catalysed by amidophosphoribosyltransferase: PPAT (138081747).
  (S)-1-Pyrroline-5-carboxylate <=> L-Glutamate. (S)-1-Pyrroline-5-carboxylate + NAD+ + 2 H2O <=> L-Glutamate + NADH + H+ (R00707, EC 1.2.1.88). Catalysed by 1-pyrroline-5-carboxylate dehydrogenase: ALDH4A1 (138075428).
  (S)-1-Pyrroline-5-carboxylate <=> L-Glutamate. (S)-1-Pyrroline-5-carboxylate + NADP+ + 2 H2O <=> L-Glutamate + NADPH + H+ (R00708, EC 1.2.1.88). Catalysed by 1-pyrroline-5-carboxylate dehydrogenase: ALDH4A1.
  Citrate => beta-Citryl-L-glutamate. ATP + Citrate + L-Glutamate <=> ADP + Orthophosphate + beta-Citryl-L-glutamate (R10677, EC 6.3.1.17). Catalysed by beta-citrylglutamate/N-acetylaspartylglutamate synthase: RIMKLB (138079110).
  L-Alanine <=> Pyruvate. L-Alanine + 2-Oxoglutarate <=> Pyruvate + L-Glutamate (R00258, EC 2.6.1.2). Catalysed by alanine transaminase: GPT (138088649), GPT2 (138095844).
  L-Alanine => Pyruvate. L-Alanine + Glyoxylate <=> Pyruvate + Glycine (R00369, EC 2.6.1.44). Catalysed by alanine-glyoxylate transaminase / (R)-3-amino-2-methylpropionate-pyruvate transaminase: AGXT2 (138094488); alanine-glyoxylate transaminase / serine-glyoxylate transaminase / serine-pyruvate transaminase: AGXT (138072715).
  2-Oxosuccinamate => Oxaloacetate. 2-Oxosuccinamate + H2O <=> Oxaloacetate + Ammonia (R00348, EC 3.5.1.3). Catalysed by omega-amidase: NIT2.
  L-Aspartate <=> Oxaloacetate. L-Aspartate + 2-Oxoglutarate <=> Oxaloacetate + L-Glutamate (R00355, EC 2.6.1.1). Catalysed by aspartate aminotransferase, cytoplasmic: GOT1 (138070179), GOT1L1 (138078046); aspartate aminotransferase, mitochondrial: GOT2 (138095867).
  L-Aspartate => Oxaloacetate. L-Aspartate + H2O + Oxygen <=> Oxaloacetate + Ammonia + Hydrogen peroxide (R00357, EC 1.4.3.2). Catalysed by L-amino-acid oxidase: 138070554, IL4I1 (138096857).
  D-Aspartate => Oxaloacetate. D-Aspartate + H2O + Oxygen <=> Oxaloacetate + Ammonia + Hydrogen peroxide (R00359, EC 1.4.3.1). Catalysed by D-aspartate oxidase: DDO (138089742).
  L-Asparagine => L-Aspartate. L-Asparagine + H2O <=> L-Aspartate + Ammonia (R00485, EC 3.5.1.1). Catalysed by L-asparaginase / beta-aspartyl-peptidase: ASRGL1 (138083570).
  L-Aspartate => N-Acetyl-L-aspartate. Acetyl-CoA + L-Aspartate <=> CoA + N-Acetyl-L-aspartate (R00487, EC 2.3.1.17). Catalysed by aspartate N-acetyltransferase: ASPNAT (138082423).
  N-Acetyl-L-aspartate => L-Aspartate. N-Acetyl-L-aspartate + H2O <=> Acetate + L-Aspartate (R00488, EC 3.5.1.15). Catalysed by aspartoacylase: ASPA (138083190).
  L-Aspartate <=> L-Asparagine. ATP + L-Aspartate + L-Glutamine + H2O <=> AMP + Diphosphate + L-Asparagine + L-Glutamate (R00578, EC 6.3.5.4). Catalysed by asparagine synthase (glutamine-hydrolysing): ASNS (138079909).
  L-Aspartate => N6-(1,2-Dicarboxyethyl)-AMP. GTP + IMP + L-Aspartate <=> GDP + Orthophosphate + N6-(1,2-Dicarboxyethyl)-AMP (R01135, EC 6.3.4.4). Catalysed by adenylosuccinate synthase: ADSS2 (138090372), ADSS1 (138095096).
  N6-(1,2-Dicarboxyethyl)-AMP => Fumarate. N6-(1,2-Dicarboxyethyl)-AMP <=> Fumarate + AMP (R01083, EC 4.3.2.2). Catalysed by adenylosuccinate lyase: ADSL (138078066).
  L-Aspartate => N-Carbamoyl-L-aspartate. Carbamoyl phosphate + L-Aspartate <=> Orthophosphate + N-Carbamoyl-L-aspartate (R01397, EC 2.1.3.2). Catalysed by carbamoyl-phosphate synthase / aspartate carbamoyltransferase / dihydroorotase: CAD.
  L-Aspartate => N-(L-Arginino)succinate. ATP + L-Citrulline + L-Aspartate <=> AMP + Diphosphate + N-(L-Arginino)succinate (R01954, EC 6.3.4.5). Catalysed by argininosuccinate synthase: ASS1 (138083910).
  N-(L-Arginino)succinate => Fumarate. N-(L-Arginino)succinate <=> Fumarate + L-Arginine (R01086, EC 4.3.2.1). Catalysed by argininosuccinate lyase: ASL (138076125).
  N-Acetyl-L-aspartate => N-Acetylaspartylglutamate. ATP + N-Acetyl-L-aspartate + L-Glutamate <=> ADP + Orthophosphate + N-Acetylaspartylglutamate (R10678, EC 6.3.2.41, 6.3.2.42). Catalysed by beta-citrylglutamate/N-acetylaspartylglutamate synthase: RIMKLB; N-acetylaspartylglutamate/N-acetylaspartylglutamylglutamate synthase: RIMKLA (138074423).
  N-Acetylaspartylglutamate => N-Acetyl-L-aspartate. N-Acetylaspartylglutamate + H2O <=> N-Acetyl-L-aspartate + L-Glutamate (R10687, EC 3.4.17.21). Catalysed by glutamate carboxypeptidase II (folate hydrolase 1): FOLH1 (138082623).
  N-Acetylaspartylglutamate => N-Acetylaspartylglutamylglutamate. ATP + N-Acetylaspartylglutamate + L-Glutamate <=> ADP + Orthophosphate + N-Acetylaspartylglutamylglutamate (R10693, EC 6.3.2.42). Catalysed by N-acetylaspartylglutamate/N-acetylaspartylglutamylglutamate synthase: RIMKLA.
  N-Acetylaspartylglutamylglutamate => N-Acetylaspartylglutamate. N-Acetylaspartylglutamylglutamate + H2O <=> N-Acetylaspartylglutamate + L-Glutamate (R10688, EC 3.4.17.21). Catalysed by glutamate carboxypeptidase II (folate hydrolase 1): FOLH1.

## Modules complete in this genome
  GABA (gamma-Aminobutyrate) shunt (M00027)
